Organism: Ceratophyllum demersum
Source: MapMan bin assignment (PLAZA 5.0)

Genes assigned to this bin (1):
- CDE10G0356

MapMan bin: Nucleotide metabolism > pyrimidines > de novo biosynthesis > CTP synthetase
Identifier: 6.2.1.6
Parent bin: Nucleotide metabolism > pyrimidines > de novo biosynthesis
